External stimuli response > salinity > gibberellin-abscisic acid signalling pathways crosstalk
Brassica oleracea, MapMan bin assignment (PLAZA 5.0)

Identifier: 26.6.2
Parent bin: External stimuli response > salinity
Child terms with annotated genes: External stimuli response > salinity > gibberellin-abscisic acid signalling pathways crosstalk > transcription factor (DELLA) (5); External stimuli response > salinity > gibberellin-abscisic acid signalling pathways crosstalk > ubiquitin protein ligase (XERICO) (2)

External stimuli response > salinity > gibberellin-abscisic acid signalling pathways crosstalk > transcription factor (DELLA) (5):
- BolC9t58804H
- BolC9t55897H
- BolC7t43758H
- BolC5t35002H
- BolC2t08328H

External stimuli response > salinity > gibberellin-abscisic acid signalling pathways crosstalk > ubiquitin protein ligase (XERICO) (2):
BolC3t17757H BolC7t41486H
